1,6-anhydro-N-acetylmuramate degradation in Pseudoduganella lurida

Class: Amino-sugar metabolism. Proteins placed by automatic annotation (unreviewed entries).

Member: anhydro-N-acetylmuramic acid kinase (EC 2.7.1.170). Genes: anmK (IP91_03616, A0A562R500)
  1,6-anhydro-N-acetyl-beta-muramate + ATP + H2O = N-acetyl-D-muramate 6-phosphate + ADP + H(+) [RHEA:24952]
Member: N-acetylmuramic acid 6-phosphate etherase (EC 4.2.1.126). Genes: murQ (IP91_04438, A0A562R072)
  N-acetyl-D-muramate 6-phosphate + H2O = N-acetyl-D-glucosamine 6-phosphate + (R)-lactate [RHEA:26410]
